A KEGG organism pathway
Organism: Methanocaldococcus lauensis SG1 (Prokaryotes > Archaea > Methanobacteriota > Methanocaldococcus)
Derived from the reference map by orthology, which does not show that the pathway is active here.

[Reactions]
* 3'-Phosphoadenylyl sulfate => Sulfite. Thioredoxin + 3'-Phosphoadenylyl sulfate <=> Thioredoxin disulfide + Sulfite + Adenosine 3',5'-bisphosphate (R02021, EC 1.8.4.8). Catalysed by phosphoadenosine phosphosulfate reductase: MLASG1_1015.

[Other genes on the map]
* MLASG1_0731: ABC-type nitrate/sulfonate/bicarbonate transport system, periplasmic components [K15553]
* MLASG1_0136: Binding-protein-dependent transport systems inner membrane component [K15554]
* MLASG1_0137: Nitrate transporter protein CmpC [K15555; EC 7.6.2.14]

[Compounds on the reference map, across all species]
Acetate; Succinate; 3'-Phosphoadenylyl sulfate; Adenosine 3',5'-bisphosphate; Sulfate; L-Serine; L-Methionine; Acetaldehyde; Sulfur; Sulfite; L-Cysteine; L-Homocysteine; Adenylyl sulfate; Taurine; L-Homoserine; Hydrogen sulfide; Thiosulfate; Methanethiol; Acrylic acid; Dimethyl sulfide; Propenoyl-CoA; O-Acetyl-L-serine; 3-Hydroxypropanoate; O-Succinyl-L-homoserine; 4-Methylthio-2-oxobutanoic acid; Trithionate; Tetrathionate; S-Methyl-L-methionine; 2-(Methylthio)ethanesulfonate; S,S-Dimethyl-beta-propiothetin; 3-(Methylthio)propanoate; Dimethyl sulfone; Dimethyl sulfoxide; Methanesulfonic acid; Alkanesulfonate; S-Sulfanylglutathione; Polysulfide; 3-(Methylthio)propanoyl-CoA; 3-(Methylthio)acryloyl-CoA; (2R)-2-Hydroxy-4-(methylsulfanyl)butanoate; (2R)-4-(Dimethylsulfaniumyl)-2-hydroxybutanoate; Protein-trisulfide; 3-Aminopropyl(dimethyl)sulfanium; 3-Dimethylsulfoniopropionaldehyde

Name of this pathway: Sulfur metabolism - Methanocaldococcus lauensis SG1
KEGG pathway mesa00920
Class: Metabolism > Energy metabolism

Sulfur is an essential element for life and the metabolism of organic sulfur compounds plays an important role in the global sulfur cycle. Sulfur occurs in various oxidation states ranging from +6 in sulfate to -2 in sulfide (H2S). Sulfate reduction can occur in both an energy consuming assimilatory pathway and an energy producing dissimilatory pathway. The assimilatory pathway, which is found in a wide range of organisms, produces reduced sulfur compounds for the biosynthesis of S-containing amino acids and does not lead to direct excretion of sulfide. In the dissimilatory pathway, which is restricted to obligatory anaerobic bacterial and archaeal lineages, sulfate (or sulfur) is the terminal electron acceptor of the respiratory chain producing large quantities of inorganic sulfide. Both pathways start from the activation of sulfate by reaction with ATP to form adenylyl sulfate (APS). In the assimilatory pathway APS is converted to 3'-phosphoadenylyl sulfate (PAPS) and then reduced to sulfite, and sulfite is further reduced to sulfide by the assimilatory sulfite reductase. In the dissimilatory pathway APS is directly reduced to sulfite, and sulfite is further reduced to sulfide by the dissimilatory sulfite reductase. The capacity for oxidation of sulfur is quite widespread among bacteria and archaea, comprising phototrophs and chemolithoautotrophs. The SOX (sulfur-oxidation) system is a well-known sulfur oxidation pathway and is found in both photosynthetic and non-photosynthetic sulfur-oxidizing bacteria. Green sulfur bacteria and purple sulfur bacteria carry out anoxygenic photosynthesis with reduced sulfur compounds such as sulfide and elemental sulfur, as well as thiosulfate (in some species with the SOX system), as the electron donor for photoautotrophic growth. In some chemolithoautotrophic sulfur oxidizers (such as Thiobacillus denitrificans), it has been suggested that dissimilatory sulfur reduction enzymes operate in the reverse direction, forming a sulfur oxidation pathway from sulfite to APS and then to sulfate.

[Related pathways]
* Glycine, serine and threonine metabolism; Cysteine and methionine metabolism; Propanoate metabolism; Methane metabolism; Other carbon fixation pathways
